Steroid degradation - Providencia xihuensis
KEGG pathway pxh00984
Organism: Providencia xihuensis (Prokaryotes > Bacteria > Enterobacteria > Providencia)
The steps and any description are KEGG's general ones. This genome's genes are matched to them by orthology.
Only part of this genome's gene assignments is listed here.
Class: Metabolism > Xenobiotics biodegradation and metabolism

## Reactions
  3-[(3aS,4S,5R,7aS)-5-Hydroxy-7a-methyl-1-oxooctahydro-1H-inden-4-yl]-3-oxopropanoyl-CoA => Acetyl-CoA + (3aS,4S,5R,7aS)-5-Hydroxy-7a-methyl-1-oxooctahydro-1H-indene-4-carboxyl-CoA. 3-[(3aS,4S,5R,7aS)-5-Hydroxy-7a-methyl-1-oxooctahydro-1H-inden-4-yl]-3-oxopropanoyl-CoA + CoA <=> (3aS,4S,5R,7aS)-5-Hydroxy-7a-methyl-1-oxooctahydro-1H-indene-4-carboxyl-CoA + Acetyl-CoA (R13479, EC 2.3.1.16). Catalysed by acetyl-CoA acyltransferase: fadA (ACE2AL_02735), fadI (ACE2AL_08115).
  9-Carboxy-6-methyl-3,7-dioxononanoyl-CoA => Acetyl-CoA + 7-Carboxy-4-methyl-5-oxoheptanoyl-CoA. 9-Carboxy-6-methyl-3,7-dioxononanoyl-CoA + CoA <=> 7-Carboxy-4-methyl-5-oxoheptanoyl-CoA + Acetyl-CoA (R13483, EC 2.3.1.16). Catalysed by acetyl-CoA acyltransferase: fadA, fadI.
  3,24-Dioxocholest-4-en-26-oyl-CoA => Propanoyl-CoA + 3-Oxochol-4-en-24-oyl-CoA. 3,24-Dioxocholest-4-en-26-oyl-CoA + CoA <=> 3-Oxochol-4-en-24-oyl-CoA + Propanoyl-CoA (R13467, EC 2.3.1.16). Catalysed by acetyl-CoA acyltransferase: fadA, fadI.
  3,22-Dioxochol-4-en-24-oyl-CoA => Acetyl-CoA + 3-Oxopregnene-20-carboxyl-CoA. 3,22-Dioxochol-4-en-24-oyl-CoA + CoA <=> 3-Oxopregnene-20-carboxyl-CoA + Acetyl-CoA (R13471, EC 2.3.1.16). Catalysed by acetyl-CoA acyltransferase: fadA, fadI.
